Organism: Tumebacillus flagellatus. Proteins placed by automatic annotation (unreviewed entries).

Sub-pathway: L-serine from 3-phospho-D-glycerate
Step 1 of 3: phosphoglycerate dehydrogenase (EC 1.1.1.95); 2-oxoglutarate reductase (EC 1.1.1.399). Genes: EL26_04585 (A0A074LUT7)
  (2R)-3-phosphoglycerate + NAD(+) = 3-phosphooxypyruvate + NADH + H(+) [RHEA:12641]
  (R)-2-hydroxyglutarate + NAD(+) = 2-oxoglutarate + NADH + H(+) [RHEA:49612]

Pathway: L-serine biosynthesis (amino-acid biosynthesis) in Tumebacillus flagellatus.
